L-threonine biosynthesis in Chelonobacter oris

Class: Amino-acid biosynthesis. Proteins placed by automatic annotation (unreviewed entries).

Sub-pathway: L-threonine from L-aspartate
Step 1 of 5: aspartate kinase (EC 2.7.2.4). Genes: OA57_02295 (A0A0A3ANV0)
  L-aspartate + ATP = 4-phospho-L-aspartate + ADP [RHEA:23776]
Step 1 of 5: aspartate kinase (EC 2.7.2.4); homoserine dehydrogenase (EC 1.1.1.3). Genes: thrA (OA57_04885, A0A0A3AUH7), metL (OA57_06685, A0A0A3BAD2)
  L-aspartate + ATP = 4-phospho-L-aspartate + ADP [RHEA:23776]
  L-homoserine + NAD(+) = L-aspartate 4-semialdehyde + NADH + H(+) [RHEA:15757]
  L-homoserine + NADP(+) = L-aspartate 4-semialdehyde + NADPH + H(+) [RHEA:15761]
Step 2 of 5: aspartate-semialdehyde dehydrogenase (EC 1.2.1.11). Genes: asd (OA57_00260, A0A0A3AUV2)
  L-aspartate 4-semialdehyde + phosphate + NADP(+) = 4-phospho-L-aspartate + NADPH + H(+) [RHEA:24284]
Step 4 of 5: homoserine kinase (EC 2.7.1.39). Genes: thrB (OA57_04880, A0A0A3ASS5)
  L-homoserine + ATP = O-phospho-L-homoserine + ADP + H(+) [RHEA:13985]
Step 5 of 5: threonine synthase (EC 4.2.3.1). Genes: OA57_04875 (A0A0A3BAZ3)
  O-phospho-L-homoserine + H2O = L-threonine + phosphate [RHEA:10840]
